Histidine metabolism in Neobacillus jeddahensis DSM 28281
Subsystem of AGORA2 Neobacillus jeddahensis DSM 28281, a genome-scale metabolic model of Neobacillus jeddahensis DSM 28281, version 2.01. It holds 14 reactions and 17 genes.
Reactions are grouped by the subsystem they have in other AGORA2 strains.

1. ATP phosphoribosyltransferase (ATPPRT), EC 2.4.2.17
   ATP + 5-Phospho-alpha-D-ribose 1-diphosphate => Diphosphate + 1-(5-Phosphoribosyl)-ATP  (cytoplasm)
   Genes: FY468_RS19725 or FY468_RS19720

2. phosphoribosyl-ATP pyrophosphatase (PRATPP), EC 3.6.1.31
   H2O + 1-(5-Phosphoribosyl)-ATP => H+ + Diphosphate + 1-(5-Phosphoribosyl)-AMP  (cytoplasm)
   Genes: FY468_RS11400

3. phosphoribosyl-AMP cyclohydrolase (PRAMPC), EC 3.5.4.19
   H2O + 1-(5-Phosphoribosyl)-AMP => 1-(5-Phosphoribosyl)-5-[(5-phosphoribosylamino)methylideneamino]imidazole-4-carboxamide  (cytoplasm)
   Genes: FY468_RS11400

4. 1-(5-phosphoribosyl)-5-[(5-phosphoribosylamino)methylideneamino)imidazole-4-carboxamide isomerase (PRMICI), EC 5.3.1.16
   1-(5-Phosphoribosyl)-5-[(5-phosphoribosylamino)methylideneamino]imidazole-4-carboxamide <=> 5-[(5-phospho-1-deoxyribulos-1-ylamino)methylideneamino]-1-(5-phosphoribosyl)imidazole-4-carboxamide  (cytoplasm)
   Genes: FY468_RS19700

5. Imidazole-glycerol-3-phosphate synthase (IG3PS), EC 2.4.2.-
   L-glutamine + 5-[(5-phospho-1-deoxyribulos-1-ylamino)methylideneamino]-1-(5-phosphoribosyl)imidazole-4-carboxamide => 5-Amino-1-(5-Phospho-D-ribosyl)imidazole-4-carboxamide + D-erythro-1-(Imidazol-4-yl)glycerol 3-phosphate + L-glutamate + H+  (cytoplasm)
   Genes: FY468_RS19695 or FY468_RS19705

6. imidazoleglycerol-phosphate dehydratase (IGPDH), EC 4.2.1.19
   D-erythro-1-(Imidazol-4-yl)glycerol 3-phosphate => H2O + 3-(Imidazol-4-yl)-2-oxopropyl phosphate  (cytoplasm)
   Genes: FY468_RS19710

7. Histidinol-phosphate aminotransferase (EC 2.6.1.9) (HSTPTr)
   2-Oxoglutarate + L-Histidinol phosphate <=> L-glutamate + 3-(Imidazol-4-yl)-2-oxopropyl phosphate  (cytoplasm)
   Genes: FY468_RS00915 and FY468_RS00915

8. L-histidinol:NAD+ oxidoreductase (HISTDOX)
   L-Histidinol + NAD+ <=> H+ + L-Histidinal + NADH  (cytoplasm)
   Genes: FY468_RS19715

9. L-histidinal:NAD+ oxidoreductase (HISTLOX)
   H2O + L-Histidinal + NAD+ => 2 H+ + L-histidine + NADH  (cytoplasm)
   Genes: FY468_RS19715

10. Histidase (HISD), EC 4.3.1.3
   L-histidine => Ammonium + Urocanate  (cytoplasm)
   Genes: FY468_RS02550

11. Urocanase (URCN), EC 4.2.1.49
   H2O + Urocanate => 4-Imidazolone-5-propanoate  (cytoplasm)
   Genes: FY468_RS06650

12. Imidazolonepropionase (IZPN), EC 3.5.2.7
   4-Imidazolone-5-propanoate + H2O => N-Formimidoyl-L-glutamate + H+  (cytoplasm)
   Genes: FY468_RS06655

13. formimidoylglutamase (FGLU), EC 3.5.3.8
   N-Formimidoyl-L-glutamate + H2O + H+ => Formamide + L-glutamate  (cytoplasm)
   Genes: FY468_RS06660

14. Imidazole Acetaldeyde Dehydrogenase (IMACTD), EC 1.2.1.3
   H2O + imidazole-4-acetaldehyde + NAD+ => 2 H+ + imidazol-4-ylacetate + NADH  (cytoplasm)
   Genes: FY468_RS19685 or FY468_RS17650 or FY468_RS06250 or FY468_RS10405